# Alanine, aspartate and glutamate metabolism - Lacinutrix sp. Bg11-31
KEGG pathway laci00250
Organism: Lacinutrix sp. Bg11-31 (Prokaryotes > Bacteria > Bacteroidota > Lacinutrix)
Derived from the reference map by orthology, which does not show that the pathway is active here.
Class: Metabolism > Amino acid metabolism

[Reactions]
L-Glutamate <=> Ammonia + 2-Oxoglutarate. L-Glutamate + NADP+ + H2O <=> 2-Oxoglutarate + Ammonia + NADPH + H+ (R00248, EC 1.4.1.13, 1.4.1.4). Catalysed by glutamate dehydrogenase (NADP+): CW733_13470; glutamate synthase (NADPH) large chain: CW733_10155; glutamate synthase (NADPH) small chain: gltD (CW733_10160).
L-Glutamine + 2-Oxoglutarate => L-Glutamate. 2 L-Glutamate + NADP+ <=> L-Glutamine + 2-Oxoglutarate + NADPH + H+ (R00114, EC 1.4.1.13). Catalysed by glutamate synthase (NADPH) large chain: CW733_10155; glutamate synthase (NADPH) small chain: gltD.
L-Glutamate => L-Glutamine. ATP + L-Glutamate + Ammonia <=> ADP + Orthophosphate + L-Glutamine (R00253, EC 6.3.1.2). Catalysed by glutamine synthetase: CW733_08860, CW733_08865.
L-Glutamine => Ammonia + L-Glutamate. L-Glutamine + H2O <=> L-Glutamate + Ammonia (R00256, EC 3.5.1.2, 6.3.5.5). Catalysed by glutaminase: CW733_05400; carbamoyl-phosphate synthase large subunit: CW733_02240; carbamoyl-phosphate synthase small subunit: CW733_09260.
L-Glutamine => Carbamoyl phosphate. 2 ATP + L-Glutamine + HCO3- + H2O <=> 2 ADP + Orthophosphate + L-Glutamate + Carbamoyl phosphate (R00575, EC 6.3.5.5). Catalysed by carbamoyl-phosphate synthase large subunit: CW733_02240; carbamoyl-phosphate synthase small subunit: CW733_09260.
2-Oxoglutaramate => 2-Oxoglutarate. 2-Oxoglutaramate + H2O <=> 2-Oxoglutarate + Ammonia (R00269, EC 3.5.1.3). Catalysed by omega-amidase: CW733_11670.
L-Glutamine => D-Glucosamine 6-phosphate. L-Glutamine + D-Fructose 6-phosphate <=> L-Glutamate + D-Glucosamine 6-phosphate (R00768, EC 2.6.1.16). Catalysed by glutamine---fructose-6-phosphate transaminase (isomerizing): glmS (CW733_13625).
L-Glutamine => 5-Phosphoribosylamine. 5-Phosphoribosylamine + Diphosphate + L-Glutamate <=> L-Glutamine + 5-Phospho-alpha-D-ribose 1-diphosphate + H2O (R01072, EC 2.4.2.14). Catalysed by amidophosphoribosyltransferase: CW733_12410.
(S)-1-Pyrroline-5-carboxylate <=> L-Glutamate. (S)-1-Pyrroline-5-carboxylate + NAD+ + 2 H2O <=> L-Glutamate + NADH + H+ (R00707, EC 1.2.1.88). Catalysed by 1-pyrroline-5-carboxylate dehydrogenase: pruA (CW733_15045).
(S)-1-Pyrroline-5-carboxylate <=> L-Glutamate. (S)-1-Pyrroline-5-carboxylate + NADP+ + 2 H2O <=> L-Glutamate + NADPH + H+ (R00708, EC 1.2.1.88). Catalysed by 1-pyrroline-5-carboxylate dehydrogenase: pruA.
Pyruvate => L-Alanine. L-Alanine + NAD+ + H2O <=> Pyruvate + Ammonia + NADH + H+ (R00396, EC 1.4.1.1). Catalysed by alanine dehydrogenase: CW733_04010.
L-Alanine => Pyruvate. L-Alanine + Glyoxylate <=> Pyruvate + Glycine (R00369, EC 2.6.1.44). Catalysed by alanine-glyoxylate transaminase / serine-glyoxylate transaminase / serine-pyruvate transaminase: CW733_14215.
2-Oxosuccinamate => Oxaloacetate. 2-Oxosuccinamate + H2O <=> Oxaloacetate + Ammonia (R00348, EC 3.5.1.3). Catalysed by omega-amidase: CW733_11670.
L-Aspartate <=> Oxaloacetate. L-Aspartate + 2-Oxoglutarate <=> Oxaloacetate + L-Glutamate (R00355, EC 2.6.1.1). Catalysed by aspartate aminotransferase: CW733_09705, CW733_09740.
L-Asparagine => L-Aspartate. L-Asparagine + H2O <=> L-Aspartate + Ammonia (R00485, EC 3.5.1.1). Catalysed by L-asparaginase: CW733_14165; L-asparaginase / beta-aspartyl-peptidase: CW733_12305, CW733_14440.
L-Aspartate <=> L-Asparagine. ATP + L-Aspartate + L-Glutamine + H2O <=> AMP + Diphosphate + L-Asparagine + L-Glutamate (R00578, EC 6.3.5.4). Catalysed by asparagine synthase (glutamine-hydrolysing): asnB (CW733_09145).
L-Aspartate => N6-(1,2-Dicarboxyethyl)-AMP. GTP + IMP + L-Aspartate <=> GDP + Orthophosphate + N6-(1,2-Dicarboxyethyl)-AMP (R01135, EC 6.3.4.4). Catalysed by adenylosuccinate synthase: CW733_14275.
N6-(1,2-Dicarboxyethyl)-AMP => Fumarate. N6-(1,2-Dicarboxyethyl)-AMP <=> Fumarate + AMP (R01083, EC 4.3.2.2). Catalysed by adenylosuccinate lyase: CW733_02350.
L-Aspartate => N-Carbamoyl-L-aspartate. Carbamoyl phosphate + L-Aspartate <=> Orthophosphate + N-Carbamoyl-L-aspartate (R01397, EC 2.1.3.2). Catalysed by aspartate carbamoyltransferase catalytic subunit: CW733_05600.
L-Aspartate => N-(L-Arginino)succinate. ATP + L-Citrulline + L-Aspartate <=> AMP + Diphosphate + N-(L-Arginino)succinate (R01954, EC 6.3.4.5). Catalysed by argininosuccinate synthase: CW733_10205.
N-(L-Arginino)succinate => Fumarate. N-(L-Arginino)succinate <=> Fumarate + L-Arginine (R01086, EC 4.3.2.1). Catalysed by argininosuccinate lyase: argH (CW733_10170).
